Arsenic uptake and detoxification

Organism: Fragaria vesca
Source: Plant Reactome R-FVE-9618218; GO: arsenate ion transmembrane transport (GO:1901684)

Inferred computationally, by protein orthology, from the curated rice pathway; names of forms and residue numbers follow that pathway's proteins.

Parent pathway: Response to heavy metals

Steps (the source gives no order; links and order are inferred where one step's product is used by another), forming a cycle whose starting point here is arbitrary:

(1) Arsenite export Lsi2
Equation: arsenite(3-) [cytosol] => arsenite(3-) [extracellular region]
Enzyme or catalyst: mrna13226.1-v1.0-hybrid [plasma membrane], arsenite transmembrane transporter activity
Leads to: step 2, step 3

(2) Arsenite import by aquaporins
Equation: arsenite(3-) [extracellular region] => arsenite(3-) [cytosol]
Enzyme or catalyst: Aquaporins [plasma membrane], arsenite transmembrane transporter activity
Where:
  Aquaporins = any of Homologues of Lsi1, Homologues of NIP3;1, Homologues of NIP3;2
  Homologues of Lsi1 = any of mrna23794.1-v1.0-hybrid, mrna03789.1-v1.0-hybrid, mrna00277.1-v1.0-hybrid, mrna23793.1-v1.0-hybrid, mrna23795.1-v1.0-hybrid
  Homologues of NIP3;1 = any of mrna01819.1-v1.0-hybrid, mrna24303.1-v1.0-hybrid, mrna15857.1-v1.0-hybrid
  Homologues of NIP3;2 = any of mrna09721.1-v1.0-hybrid, mrna20927.1-v1.0-hybrid, mrna21573.1-v1.0-hybrid, mrna23712.1-v1.0-hybrid, mrna09724.1-v1.0-hybrid, mrna14554.1-v1.0-hybrid, mrna09722.1-v1.0-hybrid, mrna23293.1-v1.0-hybrid, mrna32503.1-v1.0-hybrid, mrna19301.1-v1.0-hybrid
Leads to: step 1

(3) Arsenite import by NRAMP1
Equation: arsenite(3-) [extracellular region] => arsenite(3-) [cytosol]
Enzyme or catalyst: mrna15844.1-v1.0-hybrid [plasma membrane], arsenite transmembrane transporter activity
Leads to: step 1

(4) Arsenate import by PT8
Equation: arsenate [extracellular region] => arsenate [cytosol]
Enzyme or catalyst: Homologues of PT8 [plasma membrane], arsenate ion transmembrane transporter activity
Where:
  arsenate = arsenic acid
  Homologues of PT8 = any of mrna11456.1-v1.0-hybrid, mrna08080.1-v1.0-hybrid, mrna11139.1-v1.0-hybrid, mrna21380.1-v1.0-hybrid, mrna13115.1-v1.0-hybrid, mrna13116.1-v1.0-hybrid, mrna08081.1-v1.0-hybrid, mrna11457.1-v1.0-hybrid

(5) Arsenate import by PT1
Equation: arsenate [extracellular region] => arsenate [cytosol]
Enzyme or catalyst: Homologues of PT8 [plasma membrane], arsenate ion transmembrane transporter activity

(6) DMAA import
Equation: DMAA [extracellular region] => DMAA [cytosol]
Enzyme or catalyst: Homologues of Lsi1 [plasma membrane], obsolete inorganic molecular entity transmembrane transporter activity
Where:
  DMAA = dimethylarsinic acid

(7) MMAA import
Equation: MMAA [extracellular region] => MMAA [cytosol]
Where:
  MMAA = methylarsonic acid

(8) Arsenate import by PT4
Equation: arsenate [extracellular region] => arsenate [cytosol]
Enzyme or catalyst: Homologues of PT8 [plasma membrane], arsenate ion transmembrane transporter activity

Members (28): mrna00277.1-v1.0-hybrid, mrna01819.1-v1.0-hybrid, mrna03789.1-v1.0-hybrid, mrna08080.1-v1.0-hybrid, mrna08081.1-v1.0-hybrid, mrna09721.1-v1.0-hybrid, mrna09722.1-v1.0-hybrid, mrna09724.1-v1.0-hybrid, mrna11139.1-v1.0-hybrid, mrna11456.1-v1.0-hybrid, mrna11457.1-v1.0-hybrid, mrna13115.1-v1.0-hybrid, mrna13116.1-v1.0-hybrid, mrna13226.1-v1.0-hybrid, mrna14554.1-v1.0-hybrid, mrna15844.1-v1.0-hybrid, mrna15857.1-v1.0-hybrid, mrna19301.1-v1.0-hybrid, mrna20927.1-v1.0-hybrid, mrna21380.1-v1.0-hybrid, mrna21573.1-v1.0-hybrid, mrna23293.1-v1.0-hybrid, mrna23712.1-v1.0-hybrid, mrna23793.1-v1.0-hybrid, mrna23794.1-v1.0-hybrid, mrna23795.1-v1.0-hybrid, mrna24303.1-v1.0-hybrid, mrna32503.1-v1.0-hybrid